Pyridoxal 5'-phosphate biosynthesis in Paenalkalicoccus suaedae

Class: Cofactor biosynthesis. Proteins placed by automatic annotation (unreviewed entries).

Member: pyridoxal 5'-phosphate synthase (glutamine hydrolyzing) (EC 4.3.3.6). Genes: pdxS (FLK61_22595, A0A859FAS0)
  aldehydo-D-ribose 5-phosphate + D-glyceraldehyde 3-phosphate + L-glutamine = pyridoxal 5'-phosphate + L-glutamate + phosphate + 3 H2O + H(+) [RHEA:31507]
Member: pyridoxal 5'-phosphate synthase (glutamine hydrolyzing) (EC 4.3.3.6); glutaminase (EC 3.5.1.2). Genes: pdxT (FLK61_22600, A0A859FBB7)
  aldehydo-D-ribose 5-phosphate + D-glyceraldehyde 3-phosphate + L-glutamine = pyridoxal 5'-phosphate + L-glutamate + phosphate + 3 H2O + H(+) [RHEA:31507]
  L-glutamine + H2O = L-glutamate + NH4(+) [RHEA:15889]
